GDP-L-fucose biosynthesis I (from GDP-D-mannose)

Organism: Fraxinus excelsior (European ash)
Source: Plant Reactome R-FEX-1119620

Inferred computationally, by protein orthology, from the curated rice pathway; names of forms and residue numbers follow that pathway's proteins.

Parent pathway: Carbohydrate metabolism

Steps in order:

Reaction 1: GDP-mannose 4,6-dehydratase
Inputs: GDP-Man [cytosol]
Outputs: H2O [cytosol] + GDP-4-dehydro-6-deoxy-D-mannose [cytoplasm]
Catalysed by: GDP-mannose 4,6-dehydratase [Golgi membrane], GDP-mannose 4,6-dehydratase activity (EC 4.2.1.47)
Where:
  GDP-Man = GDP-alpha-D-mannose(2-)
  GDP-4-dehydro-6-deoxy-D-mannose = GDP-4-dehydro-6-deoxy-alpha-D-mannose
  GDP-mannose 4,6-dehydratase = any of Homologues of UDP-glucuronate 4-epimerase (LOC_OS09G32670.1), FRAEX38873_v2_000398040, Homologues of UDP-glucuronate 4-epimerase (LOC_OS02G54890.1), Homologues of NAD dependent epimerase/dehydratase family protein (LOC_OS08G03570.1), Homologues of NAD dependent epimerase/dehydratase family domain containing protein (LOC_OS03G16980.1), Homologues of UDP-glucuronate 4-epimerase (LOC_OS03G14540.1), Homologues of UEL-1, Homologues of NAD dependent epimerase/dehydratase family domain containing protein (LOC_OS03G17000.1), Homologues of dihydroflavonol-4-reductase (LOC_OS03G08624.1)
  Homologues of UDP-glucuronate 4-epimerase (LOC_OS09G32670.1) = any of FRAEX38873_v2_000021020, FRAEX38873_v2_000183460
  Homologues of UDP-glucuronate 4-epimerase (LOC_OS02G54890.1) = any of FRAEX38873_v2_000304900, FRAEX38873_v2_000284470, FRAEX38873_v2_000203690, FRAEX38873_v2_000347000
  Homologues of NAD dependent epimerase/dehydratase family protein (LOC_OS08G03570.1) = any of FRAEX38873_v2_000100700, FRAEX38873_v2_000098110, FRAEX38873_v2_000051980, FRAEX38873_v2_000225770
  Homologues of NAD dependent epimerase/dehydratase family domain containing protein (LOC_OS03G16980.1) = any of FRAEX38873_v2_000375810, FRAEX38873_v2_000048330, FRAEX38873_v2_000045020, FRAEX38873_v2_000334160
  Homologues of UDP-glucuronate 4-epimerase (LOC_OS03G14540.1) = any of FRAEX38873_v2_000379520, FRAEX38873_v2_000155740, FRAEX38873_v2_000375950, FRAEX38873_v2_000001850, FRAEX38873_v2_000205590, FRAEX38873_v2_000003040, FRAEX38873_v2_000194140
  Homologues of UEL-1 = any of FRAEX38873_v2_000100700, FRAEX38873_v2_000098110, FRAEX38873_v2_000051980, FRAEX38873_v2_000225770
  Homologues of NAD dependent epimerase/dehydratase family domain containing protein (LOC_OS03G17000.1) = any of FRAEX38873_v2_000263740, FRAEX38873_v2_000078520
  Homologues of dihydroflavonol-4-reductase (LOC_OS03G08624.1) = any of FRAEX38873_v2_000371470, FRAEX38873_v2_000212980
Followed by: step 2

Reaction 2: GDP-L-fucose synthase
Inputs: NADPH [cytosol] + GDP-4-dehydro-6-deoxy-D-mannose [cytoplasm]
Outputs: NADP+ [cytosol] + GDP-Fuc [cytosol]
Catalysed by: Homologues of synthase (LOC_OS06G44270.1) [cytosol], GDP-L-fucose synthase activity (EC 1.1.1.271)
Where:
  GDP-Fuc = GDP-L-fucose
  Homologues of synthase (LOC_OS06G44270.1) = any of FRAEX38873_v2_000159040, FRAEX38873_v2_000314930

Genes (28): FRAEX38873_v2_000001850, FRAEX38873_v2_000003040, FRAEX38873_v2_000021020, FRAEX38873_v2_000045020, FRAEX38873_v2_000048330, FRAEX38873_v2_000051980, FRAEX38873_v2_000078520, FRAEX38873_v2_000098110, FRAEX38873_v2_000100700, FRAEX38873_v2_000155740, FRAEX38873_v2_000159040, FRAEX38873_v2_000183460, FRAEX38873_v2_000194140, FRAEX38873_v2_000203690, FRAEX38873_v2_000205590, FRAEX38873_v2_000212980, FRAEX38873_v2_000225770, FRAEX38873_v2_000263740, FRAEX38873_v2_000284470, FRAEX38873_v2_000304900, FRAEX38873_v2_000314930, FRAEX38873_v2_000334160, FRAEX38873_v2_000347000, FRAEX38873_v2_000371470, FRAEX38873_v2_000375810, FRAEX38873_v2_000375950, FRAEX38873_v2_000379520, FRAEX38873_v2_000398040